Photosynthesis > photophosphorylation > photosystem II > repair and reassembly cycle > assembly factor (LQY1)
Ceratophyllum demersum, MapMan bin assignment (PLAZA 5.0)

Identifier: 1.1.1.4.9
Parent bin: Photosynthesis > photophosphorylation > photosystem II > repair and reassembly cycle

Genes assigned to this bin (2):
- CDE02G3586
- CDE02G4515
